# Klebsiella pneumoniae KSB1_9D

Carbohydrate-active enzymes of this genome, by CAZy family (locus or protein name [GenBank protein]).
Taxonomy ID: 573
Lineage: cellular organisms; Bacteria; Pseudomonadati; Pseudomonadota; Gammaproteobacteria; Enterobacterales; Enterobacteriaceae; Klebsiella; complex; Klebsiella pneumoniae
Glycoside Hydrolases (GH) in 66 proteins; GlycosylTransferases (GT) in 41 proteins; Polysaccharide Lyases (PL) in 1 proteins; Carbohydrate Esterases (CE) in 5 proteins; Carbohydrate-Binding Modules (CBM) in 13 proteins

GH1 (8): CTI62_05525 [ATR35456.1]; CTI62_11520 [ATR36524.1]; CTI62_06705 [ATR35666.1]; CTI62_05615 [ATR35473.1]; CTI62_04245 [ATR35212.1]; CTI62_04660 [ATR35290.1]; CTI62_17760 [ATR37690.1]; CTI62_07985 [ATR35904.1]
GH2 (1): CTI62_13450 (LacZ) [ATR36886.1]
GH3 (2): CTI62_16175 [ATR37400.1]; CTI62_08025 [ATR35911.1]
GH4 (7): CTI62_00105 [ATR34447.1]; CTI62_24225 [ATR38855.1]; CTI62_00490 [ATR34517.1]; CTI62_14975 [ATR37176.1]; CTI62_23500 [ATR39410.1]; CTI62_15495 [ATR37271.1]; CTI62_13010 [ATR36804.1]
GH5+CBM35 (1): CTI62_05520 [ATR35455.1]
GH8 (1): CTI62_01170 [ATR34640.1]
GH13 (4): CTI62_12195 [ATR36652.1]; CTI62_00905 [ATR34593.1]; CTI62_23490 (TreC) [ATR38721.1]; CTI62_09030 [ATR36084.1]
GH18 (1): CTI62_15710 [ATR37312.1]
GH23 (6): CTI62_06410 [ATR35610.1]; CTI62_03900 [ATR35145.1]; CTI62_22425 [ATR39400.1]; CTI62_14670 [ATR37116.1]; CTI62_09660 [ATR36198.1]; CTI62_24555 [ATR38915.1]
GH23+CBM50+CBM50 (1): CTI62_21130 [ATR38302.1]
GH24 (2): CTI62_17465 [ATR37634.1]; CTI62_14765 [ATR37135.1]
GH31 (2): CTI62_17730 [ATR37685.1]; CTI62_00480 [ATR34515.1]
GH32 (2): CTI62_19580 [ATR38014.1]; CTI62_04600 [ATR39254.1]
GH33 (1): CTI62_13335 [ATR36865.1]
GH36 (1): CTI62_25840 [ATR39138.1]
GH37 (2): CTI62_09670 (TreA) [ATR36200.1]; CTI62_01280 (TreF) [ATR34660.1]
GH42 (1): CTI62_20030 [ATR38096.1]
GH43 (2): CTI62_21720 [ATR38405.1]; CTI62_08335 [ATR35965.1]
GH43+CBM91 (2): CTI62_03775 [ATR35125.1]; CTI62_23130 [ATR38657.1]
GH53 (1): CTI62_20035 [ATR38097.1]
GH77 (1): CTI62_01730 [ATR34746.1]
GH78 (2): CTI62_11920 [ATR36599.1]; CTI62_12270 [ATR36667.1]
GH102 (1): CTI62_05025 [ATR35360.1]
GH103 (1): CTI62_05700 [ATR35490.1]
GH105 (1): CTI62_09200 [ATR36114.1]
GH186 (2): CTI62_16390 (MdoG) [ATR37441.1]; CTI62_11610 (MdoD) [ATR36542.1]
GHnc (5): CTI62_27510 [ATR39634.1]; CTI62_08855 [ATR36052.1]; CTI62_28235 [ATR39765.1]; CTI62_00915 [ATR34594.1]; CTI62_16220 [ATR39343.1]
GT2 (11): CTI62_16385 [ATR37440.1]; CTI62_00700 [ATR34555.1]; CTI62_01395 [ATR34681.1]; CTI62_00710 [ATR34557.1]; CTI62_08315 [ATR35961.1]; CTI62_00775 [ATR34567.1]; CTI62_01150 (BcsA) [ATR34636.1]; CTI62_08310 [ATR35960.1]; CTI62_01200 (BcsA) [ATR34646.1]; CTI62_24170 (PgaC) [ATR38845.1]; CTI62_08320 [ATR35962.1]
GT4 (4): CTI62_00715 [ATR34558.1]; CTI62_08400 [ATR35974.1]; CTI62_08305 [ATR35959.1]; CTI62_00720 [ATR34559.1]
GT5 (1): CTI62_01660 [ATR34733.1]
GT9 (5): CTI62_00750 [ATR34562.1]; CTI62_00735 (fragment) [ATR39231.1]; CTI62_00725 (RfaQ) [ATR34560.1]; CTI62_15820 [ATR37334.1]; CTI62_00755 [ATR34563.1]
GT14 (1): CTI62_08355 [ATR35968.1]
GT19 (1): CTI62_21285 [ATR38323.1]
GT20 (1): CTI62_09185 [ATR36111.1]
GT26 (1): CTI62_25350 [ATR39051.1]
GT28 (1): CTI62_21820 (MurG) [ATR38425.1]
GT30 (1): CTI62_00705 [ATR34556.1]
GT35 (2): CTI62_01725 [ATR34745.1]; CTI62_01665 [ATR34734.1]
GT51 (4): CTI62_01825 [ATR34763.1]; CTI62_06580 [ATR35641.1]; CTI62_02730 [ATR34929.1]; CTI62_21445 (MrcB) [ATR38353.1]
GT56 (1): CTI62_25360 [ATR39053.1]
GT83 (1): CTI62_01410 [ATR34684.1]
GT119 (2): CTI62_21825 [ATR38426.1]; CTI62_18710 [ATR37851.1]
GT120 (1): CTI62_25355 [ATR39052.1]
GT121 (1): CTI62_00740 [ATR39232.1]
GT124 (1): CTI62_08325 [ATR35963.1]
GT137 (1): CTI62_08405 [ATR35975.1]
PL22 (1): CTI62_04575 [ATR35274.1]
CE4 (1): CTI62_12485 [ATR36708.1]
CE4+GH153 (1): CTI62_24165 (PgaB) [ATR39414.1]
CE8 (1): CTI62_18080 [ATR37752.1]
CE9 (1): CTI62_18540 [ATR37827.1]
CE11 (1): CTI62_21790 (LpxC) [ATR38419.1]
CBM34+GH13 (1): CTI62_20480 [ATR38183.1]
CBM41+CBM48+GH13 (1): CTI62_21465 [ATR38356.1]
CBM48+GH13 (2): CTI62_01650 [ATR34731.1]; CTI62_01645 [ATR34730.1]
CBM50 (4): CTI62_05345 [ATR35421.1]; CTI62_09290 [ATR36132.1]; CTI62_12825 [ATR36772.1]; CTI62_04320 [ATR35227.1]